Prephenate biosynthesis in Vibrio mimicus

Class: Metabolic intermediate biosynthesis. Proteins placed by automatic annotation (unreviewed entries).

Sub-pathway: prephenate from chorismate
Step 1 of 1: chorismate mutase (EC 5.4.99.5); prephenate dehydrogenase (EC 1.3.1.12). Genes: tyrA (AL544_016760, A0A2J9V1G0)
  chorismate = prephenate [RHEA:13897]
  prephenate + NAD(+) = 3-(4-hydroxyphenyl)pyruvate + CO2 + NADH [RHEA:13869]
Step 1 of 1: chorismate mutase (EC 5.4.99.5); prephenate dehydratase (EC 4.2.1.51). Genes: pheA (AL544_016800, A0A1D8SD98)
  chorismate = prephenate [RHEA:13897]
  prephenate + H(+) = 3-phenylpyruvate + CO2 + H2O [RHEA:21648]
